Carbohydrate-active enzymes of one genome, by CAZy family (locus or protein name [GenBank protein]).
Glycoside Hydrolases (GH) in 22 proteins; GlycosylTransferases (GT) in 30 proteins; Carbohydrate Esterases (CE) in 1 proteins; Carbohydrate-Binding Modules (CBM) in 7 proteins

GH1
  Marpi_1030 [AEX85442.1]
  Marpi_1043 [AEX85455.1]
  Marpi_0450 [AEX84893.1]
GH3
  Marpi_1021 [AEX85433.1]
GH13
  Marpi_0744 [AEX85174.1]
  Marpi_0543 [AEX84984.1]
  Marpi_0773 [AEX85203.1]
  Marpi_0837 [AEX85254.1]
  Marpi_1784 [AEX86165.1]
  Marpi_0671 [AEX85109.1]
GH23
  Marpi_0672 [AEX85110.1]
  Marpi_1082 [AEX85494.1]
GH31
  Marpi_1155 [AEX85565.1]
GH36
  Marpi_2054 [AEX86429.1]
GH57
  Marpi_1563 [AEX85953.1]
GH130
  Marpi_2067 [AEX86442.1]
GH191
  Marpi_2038 [AEX86414.1]
  Marpi_1829 [AEX86210.1]
GT2
  Marpi_1262 [AEX85666.1]
  Marpi_0071 [AEX84529.1]
  Marpi_0366 [AEX84813.1]
  Marpi_1224 [AEX85629.1]
  Marpi_1236 [AEX85640.1]
GT4
  Marpi_1824 [AEX86205.1]
  Marpi_0432 [AEX84876.1]
  Marpi_0434 [AEX84878.1]
  Marpi_1037 [AEX85449.1]
  Marpi_1175 [AEX85585.1]
  Marpi_1184 [AEX85592.1]
  Marpi_1193 [AEX85599.1]
  Marpi_1197 [AEX85602.1]
  Marpi_1235 [AEX85639.1]
  Marpi_1250 [AEX85654.1]
  Marpi_2100 [AEX86475.1]
  Marpi_1229 [AEX85633.1]
  Marpi_1243 [AEX85647.1]
  Marpi_1244 [AEX85648.1]
GT5
  Marpi_1479 [AEX85874.1]
GT11
  Marpi_1226 [AEX85630.1]
GT26
  Marpi_1530 [AEX85924.1]
GT28
  Marpi_1135 [AEX85546.1]
GT35
  Marpi_0130 [AEX84587.1]
GT51
  Marpi_1630 [AEX86019.1]
GT119
  Marpi_1074 [AEX85486.1]
  Marpi_1136 [AEX85547.1]
GT121
  Marpi_1245 [AEX85649.1]
GTnc
  Marpi_1261 [AEX85665.1]
  Marpi_1231 [AEX85635.1]
CE9
  Marpi_1287 [AEX85690.1]
CBM20+CBM20+GH57
  Marpi_1490 [AEX85885.1]
CBM41+CBM48+GH13
  Marpi_2004 [AEX86380.1]
CBM48
  Marpi_1340 [AEX85743.1]
CBM48+GH13
  Marpi_0674 [AEX85112.1]
  Marpi_0713 [AEX85147.1]
CBM50+CBM50
  Marpi_1573 [AEX85963.1]

The entry described above is Marinitoga piezophila KA3.